Polyunsaturated fatty acid biosynthesis in Dryobates pubescens

Class: Lipid metabolism. Proteins placed by automatic annotation (unreviewed entries).

Member: very-long-chain 3-oxoacyl-CoA synthase (EC 2.3.1.199). Genes: ELOVL5 (N307_11715, A0A093GIN0)
  a very-long-chain acyl-CoA + malonyl-CoA + H(+) = a very-long-chain 3-oxoacyl-CoA + CO2 + CoA [RHEA:32727]
  (5Z,8Z,11Z,14Z)-eicosatetraenoyl-CoA + malonyl-CoA + H(+) = (7Z,10Z,13Z,16Z)-3-oxodocosatetraenoyl-CoA + CO2 + CoA [RHEA:36475]
  (9Z,12Z,15Z)-octadecatrienoyl-CoA + malonyl-CoA + H(+) = (11Z,14Z,17Z)-3-oxoeicosatrienoyl-CoA + CO2 + CoA [RHEA:36523]
  (9Z,12Z)-octadecadienoyl-CoA + malonyl-CoA + H(+) = (11Z,14Z)-3-oxoicosa-11,14-dienoyl-CoA + CO2 + CoA [RHEA:36503]
  (9Z)-octadecenoyl-CoA + malonyl-CoA + H(+) = 3-oxo-(11Z)-eicosenoyl-CoA + CO2 + CoA [RHEA:36511]
  (9Z)-hexadecenoyl-CoA + malonyl-CoA + H(+) = 3-oxo-(11Z)-octadecenoyl-CoA + CO2 + CoA [RHEA:39675]
  (11Z)-octadecenoyl-CoA + malonyl-CoA + H(+) = 3-oxo-(13Z)-eicosenoyl-CoA + CO2 + CoA [RHEA:39679]
  (6Z,9Z,12Z,15Z)-octadecatetraenoyl-CoA + malonyl-CoA + H(+) = 3-oxo-(8Z,11Z,14Z,17Z)-eicosatetraenoyl-CoA + CO2 + CoA [RHEA:35391]
  (6Z,9Z,12Z)-octadecatrienoyl-CoA + malonyl-CoA + H(+) = 3-oxo-(8Z,11Z,14Z)-eicosatrienoyl-CoA + CO2 + CoA [RHEA:35379]
Other members. Genes: N307_13539 (A0A093GNK9), N307_13537 (A0A093IW36)
